RNA processing > messenger ribonucleoparticle (mRNP) export > TREX-2 mRNP trafficking complex > scaffold component GANP/SAC3
Cucumis sativus L., MapMan bin assignment (PLAZA 5.0)

Identifier: 16.10.2.1
Parent bin: RNA processing > messenger ribonucleoparticle (mRNP) export > TREX-2 mRNP trafficking complex

Genes assigned to this bin (3):
- CsaV3_3G013900
- CsaV3_5G006520
- CsaV3_5G029320
